A KEGG organism pathway
Organism: Pectobacterium polaris (Prokaryotes > Bacteria > Enterobacteria > Pectobacterium)
Genes are placed on KEGG's reference pathway by orthology. The organism may not use every step.
Only part of this genome's gene assignments is listed here.

## Interactions and regulation (reference wiring, genes placed by orthology)
* Orthophosphate is linked to phoR (relation type not given).
* Nitrate/Nitrite is linked to BJK05_07365 [narQ] (relation type not given).
* Magnesium cation is linked to BJK05_04345 [phoQ] (relation type not given).
* Polymyxin B is linked to BJK05_04345 [phoQ] (relation type not given).
* Potassium cation is linked to BJK05_14500 [envZ] (relation type not given).
* D-Glucose 6-phosphate is linked to BJK05_02115 [uhpC] (relation type not given).
* L-Fucose is linked to BJK05_02120 [fusK] (relation type not given).
* D-Glucose is linked to BJK05_00770 [rcsC] (relation type not given).
* BJK05_00770 [rcsC] activates BJK05_00780 [rcsD] by phosphorylation.
* Fe3+ is linked to BJK05_14180 [basS] (relation type not given).
* L-Noradrenaline/L-Adrenaline activates BJK05_16535 [qseC].
* Potassium cation activates BJK05_01280 [kdpD].
* Ubiquinone/Menaquinone/2-Demethylmenaquinone inhibits BJK05_18220 [arcB].
* Nitrogen is linked to BJK05_16655 [glnL] (relation type not given).
* L-Noradrenaline/L-Adrenaline is linked to BJK05_16535 [qseC] (relation type not given).
* BJK05_16535 [qseC] indirectly activates BJK05_10415 [glrK].
* The complex of BJK05_08355 [cheA] + BJK05_03740 [tar] group (BJK05_03740 [tar], BJK05_16935 [tar], BJK05_16990 [tar], BJK05_01245 [mcp], BJK05_16135 [mcp], BJK05_19090 [mcp]) + BJK05_08350 [cheW] activates BJK05_08335 [cheB] by phosphorylation.
* BJK05_08335 [cheB] inhibits BJK05_03740 [tar] group by demethylation.
* BJK05_08340 [cheR] activates BJK05_03740 [tar] group by methylation.
* Citrate is linked to BJK05_03755 [dpiB] (relation type not given).
* BJK05_03755 [dpiB] activates dpiA by phosphorylation.
* dpiA induces expression of BJK05_03770 [citC], BJK05_03775 [citD], BJK05_03780 [citE], BJK05_03785 [citF], BJK05_03790 [citX] and BJK05_03795 [citG].
* Fumarate is linked to BJK05_15940 [dcuS] (relation type not given).

## Genes
* BJK05_02630: NAD-dependent malic enzyme [K00027; EC 1.1.1.38]
* BJK05_13780: fumarate reductase (quinol) flavoprotein subunit [K00244; EC 1.3.5.1]
* BJK05_13785: succinate dehydrogenase/fumarate reductase iron-sulfur subunit [K00245; EC 1.3.5.1]
* BJK05_06270: nitrate reductase subunit alpha [K00370; EC 1.7.5.1, 1.7.99.-]
* BJK05_06265: nitrate reductase subunit beta [K00371; EC 1.7.5.1, 1.7.99.-]
* BJK05_06255: respiratory nitrate reductase subunit gamma [K00374; EC 1.7.5.1, 1.7.99.-]
* BJK05_01425: cyd operon protein YbgT [K00424; EC 7.1.1.7]
* BJK05_08940: cyd operon protein YbgT [K00424; EC 7.1.1.7]
* BJK05_01415: cytochrome d terminal oxidase subunit 1 [K00425; EC 7.1.1.7]
* BJK05_08930: cytochrome d terminal oxidase subunit 1 [K00425; EC 7.1.1.7]
* BJK05_01420: cytochrome d ubiquinol oxidase subunit II [K00426; EC 7.1.1.7]
* BJK05_08935: cytochrome d ubiquinol oxidase subunit II [K00426; EC 7.1.1.7]
* BJK05_08340: chemotaxis protein-glutamate O-methyltransferase [K00575; EC 2.1.1.80]
* BJK05_21790: [protein-PII] uridylyltransferase [K00990; EC 2.7.7.59]
* BJK05_10395: pectinesterase A [K01051; EC 3.1.1.11]
* BJK05_17065: acyl-CoA thioesterase [K01051; EC 3.1.1.11]
* BJK05_14605: alkaline phosphatase [K01077; EC 3.1.3.1]
* BJK05_06530: 1,3-beta-glucanase [K01179; EC 3.2.1.4]
* BJK05_01295: potassium-transporting ATPase subunit KdpA [K01546]
* BJK05_01290: potassium-transporting ATPase subunit B [K01547; EC 7.2.2.6]
* BJK05_03785: citrate lyase subunit alpha [K01643; EC 2.8.3.10]
* BJK05_03780: citrate (pro-3S)-lyase subunit beta [K01644; EC 4.1.3.34]
* BJK05_03775: citrate lyase acyl carrier protein [K01646]
* BJK05_15030: UDP-N-acetylglucosamine 2-epimerase [K01791; EC 5.1.3.14]
* BJK05_03770: [citrate (pro-3S)-lyase] ligase [K01910; EC 6.2.1.22]
* BJK05_16660: type I glutamate--ammonia ligase [K01915; EC 6.3.1.2]
* BJK05_01695: polysaccharide export protein Wza [K01991]
* BJK05_00285: phosphate ABC transporter substrate-binding protein [K02040]
* BJK05_16330: phosphate ABC transporter substrate-binding protein PstS [K02040]
* BJK05_20390: type II and III secretion system protein [K02280]
* BJK05_20405: pilus assembly protein CpaF [K02283; EC 7.4.2.8]
* dnaA (BJK05_16180): chromosomal replication initiator protein [K02313]
* BJK05_08150: flagellin [K02406]
* BJK05_15025: UDP-N-acetyl-D-mannosamine dehydrogenase [K02472; EC 1.1.1.336]
* BJK05_08365: flagellar motor stator protein MotA [K02556]
* BJK05_09660: D-alanine--poly(phosphoribitol) ligase [K03367; EC 6.1.1.13]
* BJK05_01245: methyl-accepting chemotaxis protein [K03406]
* BJK05_16135: chemotaxis protein [K03406]
* BJK05_19090: chemotaxis protein [K03406]
* BJK05_08355: chemotaxis protein CheA [K03407; EC 2.7.13.3]
* BJK05_08350: chemotaxis protein CheW [K03408]
* BJK05_08335: chemotaxis response regulator protein-glutamate methylesterase [K03412; EC 3.1.1.61, 3.5.1.44]
* BJK05_10700: serine endoprotease [K04771; EC 3.4.21.107]
* BJK05_03740: hypothetical protein [K05875]
* BJK05_16935: hypothetical protein [K05875]
* BJK05_16990: methyl-accepting chemotaxis protein [K05875]
* BJK05_03790: holo-ACP synthase CitX [K05964; EC 2.7.7.61]
* BJK05_03795: triphosphoribosyl-dephospho-CoA synthase CitG [K05966; EC 2.4.2.52]
* BJK05_02295: iron dicitrate transport regulator FecR [K07165]
* BJK05_20050: iron dicitrate transport regulator FecR [K07165]
* BJK05_20505: iron dicitrate transport regulator FecR [K07165]
* BJK05_09320: fimbrial assembly protein [K07347]
* phoR (BJK05_00280): two-component system sensor histidine kinase PhoR [K07636; EC 2.7.13.3]
* BJK05_04345: sensor protein PhoQ [K07637; EC 2.7.13.3]
* BJK05_14500: two-component system sensor histidine kinase EnvZ [K07638; EC 2.7.13.3]
* BJK05_06360: two-component system sensor histidine kinase RstB [K07639; EC 2.7.13.3]
* BJK05_15535: two-component system sensor histidine kinase CpxA [K07640; EC 2.7.13.3]
* BJK05_10015: two-component system sensor histidine kinase BaeA [K07642; EC 2.7.13.3]
* BJK05_14180: two-component system sensor histidine kinase BasS [K07643; EC 2.7.13.3]
* BJK05_16535: two-component system sensor histidine kinase QseC [K07645; EC 2.7.13.3]
* BJK05_01280: two-component system sensor histidine kinase KdbD [K07646; EC 2.7.13.3]
* BJK05_18220: aerobic respiration two-component sensor histidine kinase ArcB [K07648; EC 2.7.13.3]
* BJK05_07365: two-component system sensor histidine kinase NarQ [K07674; EC 2.7.13.3]
* BJK05_00780: phosphotransferase RcsD [K07676; EC 2.7.13.3]
* BJK05_00770: two-component system sensor histidine kinase/response regulator [K07677; EC 2.7.13.3]
* BJK05_11960: two-component sensor histidine kinase BarA [K07678; EC 2.7.13.3]
* BJK05_03755: histidine kinase [K07700; EC 2.7.13.3]
* BJK05_15940: two-component system sensor histidine kinase DcuS [K07701; EC 2.7.13.3]
* dpiA (BJK05_03750): two-component system, CitB family, response regulator CitB [K07702]
* BJK05_16655: two-component system sensor histidine kinase NtrB [K07708; EC 2.7.13.3]
* BJK05_10415: two-component sensor histidine kinase [K07711; EC 2.7.13.3]
* BJK05_02115: regulatory protein UhpC [K07783]
* BJK05_01515: cation transporter [K07787]
* BJK05_10000: multidrug transporter subunit MdtB [K07788]
* BJK05_10005: multidrug transporter subunit MdtC [K07789]
* BJK05_02265: anaerobic C4-dicarboxylate transporter [K07792]
* BJK05_01525: heavy metal RND transporter [K07796]
* BJK05_01520: efflux transporter periplasmic adaptor subunit [K07798]
* BJK05_09995: multidrug transporter subunit MdtA [K07799]
* BJK05_09755: UDP-4-amino-4-deoxy-L-arabinose--oxoglutarate aminotransferase [K07806; EC 2.6.1.87]
* BJK05_01530: cation transporter [K07810]
* BJK05_04430: hypothetical protein [K08177]
* BJK05_01640: formate dehydrogenase-N subunit alpha [K08348; EC 1.17.5.3]
* BJK05_01635: formate dehydrogenase subunit beta [K08349]
* BJK05_01630: formate dehydrogenase subunit gamma [K08350]
* BJK05_03950: porin [K09476]
* BJK05_01130: glutamate\/aspartate ABC transporter substrate-binding protein [K10001]
* BJK05_01120: amino acid ABC transporter permease [K10002]
* BJK05_01125: amino acid ABC transporter permease [K10003]
* artP (BJK05_01115): arginine transporter ATP-binding subunit [K10004; EC 7.4.2.1]
* BJK05_15765: C4-dicarboxylate transporter DctA [K11103]
* BJK05_18515: C4-dicarboxylate ABC transporter [K11688]
* BJK05_18510: TRAP transporter small permease protein [K11689]
* BJK05_18505: hypothetical protein [K11690]
* BJK05_13645: hypothetical protein [K12340]
* BJK05_18295: outer membrane channel protein TolC [K12340]
* BJK05_19010: hypothetical protein [K12340]
* BJK05_09655: hypothetical protein [K14188; EC 6.1.1.13]
* BJK05_01705: tyrosine-protein kinase [K16692; EC 2.7.10.3]
* BJK05_14610: aminoglycoside\/multidrug transporter subunit AcrD [K18324]
* BJK05_10010: multidrug transporter subunit MdtD [K18326]
* BJK05_01995: outer membrane receptor protein [K19611]
* BJK05_12805: outer membrane receptor protein [K19611]
* BJK05_02120: MASE1 sensor histidine kinase [K20263; EC 2.7.13.3]
* BJK05_20055: RNA polymerase subunit sigma-24 [K23514]
* BJK05_20500: RNA polymerase subunit sigma [K23514]
* BJK05_00665: carbon starvation protein A [K23676]
* BJK05_01700: protein tyrosine phosphatase [K25307; EC 3.1.3.48]

The pathway described above: Two-component system - Pectobacterium polaris
KEGG pathway ppoa02020
Class: Environmental Information Processing > Signal transduction
